Organism: Salvia bowleyana
Source: MapMan bin assignment (PLAZA 5.0)

Genes assigned to this bin (1):
- SalBow6G6731

MapMan bin: Lipid metabolism > fatty acid biosynthesis > acetyl-CoA generation > plastidial pyruvate dehydrogenase complex > E1 pyruvate dehydrogenase subcomplex > subunit alpha
Identifier: 5.1.2.2.1.1
Parent bin: Lipid metabolism > fatty acid biosynthesis > acetyl-CoA generation > plastidial pyruvate dehydrogenase complex > E1 pyruvate dehydrogenase subcomplex
